Organism: Avicennia marina
Source: MapMan bin assignment (PLAZA 5.0)

Genes assigned to this bin (3):
- MSTRG.26337
- MSTRG.10650
- MSTRG.25823

MapMan bin: Lipid metabolism > galactolipid and sulfolipid biosynthesis > monogalactosyldiacylglycerol synthase (MGD)
Identifier: 5.3.2
Parent bin: Lipid metabolism > galactolipid and sulfolipid biosynthesis
